Enterobactin biosynthesis in Kosakonia oryziphila

Class: Siderophore biosynthesis. Proteins placed by automatic annotation (unreviewed entries).

Member. Genes: GA0061070_100851 (A0A1C4BLB8)
  apo-[peptidyl-carrier protein] + CoA = holo-[peptidyl-carrier protein] + adenosine 3',5'-bisphosphate + H(+) [RHEA:46228]
  apo-[aryl-carrier protein] + CoA = holo-[aryl-carrier protein] + adenosine 3',5'-bisphosphate + H(+) [RHEA:48404]
Other members. Genes: entH (GA0061070_100837, A0A1C4BKF8)
